EMBL GEMs Pontibacillus litoralis JSM 072002: Murein Biosynthesis
Organism: Pontibacillus litoralis JSM 072002
9 reactions and 5 genes.
The model file names no subsystems; reactions are grouped by the subsystem or pathway that their identifiers have in BiGG, VMH, KEGG or MetaCyc, so a group may be only a fragment of its pathway.

1. N-Acetylneuraminate pyruvate-lyase (ACNPLYS), EC 2.5.1.56
   N-Acetyl-D-mannosamine + H2O + Phosphoenolpyruvate → N-Acetylneuraminate + Phosphate  (cytosol)
   Genes: WP_036834606.1

2. Murein D,D-carboxypeptidase (murein5p3p) (periplasm) (MDDCP5pp), EC 3.4.16.4
   H2O + Two linked disacharide pentapeptide and tripeptide murein units (uncrosslinked, middle of chain) → D-Alanine + Two linked disacharide tetrapeptide and tripeptide murein units (uncrosslinked, middle of chain)  (periplasm)
   Genes: WP_036835203.1

3. Murein polymerizing transglycosylase (MPTG)
   2 Undecaprenyl-diphospho-N-acetylmuramoyl-(N-acetylglucosamine)-L-ala-D-glu-meso-2,6-diaminopimeloyl-D-ala-D-ala [cytosol] → 2 H+ [cytosol] + 2 Undecaprenyl diphosphate [cytosol] + Two linked disacharide pentapeptide murein units (uncrosslinked, middle of chain) [periplasm]
   Genes: WP_036832172.1 or WP_084600221.1

4. Murein crosslinking transpeptidase 1A:(A2pm->D-ala) (periplasm) (MCTP1App)
   Two linked disacharide pentapeptide murein units (uncrosslinked, middle of chain) → D-Alanine + Two disacharide linked murein units, pentapeptide crosslinked tetrapeptide (A2pm->D-ala) (middle of chain)  (periplasm)
   Genes: WP_036833960.1

5. Murein D,D-carboxypeptidase (murein5px4p) (periplasm) (MDDCP1pp), EC 3.4.16.4
   H2O + Two disacharide linked murein units, pentapeptide crosslinked tetrapeptide (A2pm->D-ala) (middle of chain) → D-Alanine + Two disacharide linked murein units, tetrapeptide corsslinked tetrapeptide (A2pm->D-ala) (middle of chain)  (periplasm)
   Genes: WP_036835203.1

6. Murein crosslinking transpeptidase 1B:(A2pm->A2pm) (periplasm) (MCTP1Bpp)
   Two linked disacharide pentapeptide murein units (uncrosslinked, middle of chain) → D-Alanyl-D-alanine + Two disacharide linked murein units, pentapeptide corsslinked tripeptide (A2pm->A2pm) (middle of chain)  (periplasm)
   Genes: WP_036833960.1

7. Murein L,D-carboxypeptidase (murein5px3p) (periplasm) (MLDCP3App), EC 3.4.17.13
   H2O + Two disacharide linked murein units, pentapeptide corsslinked tripeptide (A2pm->A2pm) (middle of chain) → D-Alanyl-D-alanine + Two disacharide linked murein units, tripeptide crosslinked tripeptide (A2pm->A2pm) (middle of chain)  (periplasm)

8. Murein D,D-carboxypeptidase (murein5p5p) (periplasm) (MDDCP3pp), EC 3.4.16.4
   H2O + Two linked disacharide pentapeptide murein units (uncrosslinked, middle of chain) → D-Alanine + Two linked disacharide pentapeptide and tetrapeptide murein units (uncrosslinked, middle of chain)  (periplasm)
   Genes: WP_036835203.1

9. Murein D,D-carboxypeptidase (murein5p4p) (periplasm) (MDDCP4pp), EC 3.4.16.4
   H2O + Two linked disacharide pentapeptide and tetrapeptide murein units (uncrosslinked, middle of chain) → D-Alanine + Two linked disacharide tetrapeptide murein units (uncrosslinked, middle of chain)  (periplasm)
   Genes: WP_036835203.1